Organism: Pedobacter cryotolerans. Proteins placed by automatic annotation (unreviewed entries).

Sub-pathway: protoheme from protoporphyrin-IX
Step 1 of 1: protoporphyrin ferrochelatase (EC 4.98.1.1); coproporphyrin ferrochelatase (EC 4.99.1.9). Genes: hemH (FA045_15635, A0A4U1C2C0)
  heme b + 2 H(+) = protoporphyrin IX + Fe(2+) [RHEA:22584]
  Fe-coproporphyrin III + 2 H(+) = coproporphyrin III + Fe(2+) [RHEA:49572]

Pathway: protoheme biosynthesis (porphyrin-containing compound metabolism) in Pedobacter cryotolerans.
